# Cc02_g24640 targets

Organism: Coffea canephora
Source: PlantRegMap
Method: promoter scan with the factor's binding motif, no further support

Genes with the motif in their promoter (159):
Cc06_g22230, Cc00_g33850, Cc00_g03050, Cc07_g06030, Cc02_g03180, Cc05_g08410, Cc06_g07640, Cc04_g06740, Cc11_g02070, Cc05_g11400, Cc00_g01970, Cc00_g22270, Cc01_g14620, Cc06_g08390, Cc00_g08340, Cc05_g11490, Cc09_g10930, Cc07_g19220, Cc06_g09170, Cc10_g08960, Cc02_g07180, Cc07_g06880, Cc07_g13440, Cc00_g05800, Cc07_g05690,
Cc01_g20450, Cc01_g09730, Cc05_g14490, Cc04_g01170, Cc02_g24420, Cc02_g13100, Cc02_g37350, Cc00_g31670, Cc05_g07930, Cc00_g08300, Cc07_g20660, Cc09_g03890, Cc02_g31690, Cc00_g23530, Cc02_g34410, Cc02_g01490, Cc11_g02610, Cc06_g07950, Cc07_g18890, Cc03_g01000, Cc11_g01680, Cc00_g29890, Cc03_g07100, Cc07_g21370, Cc03_g09570,
Cc01_g18370, Cc09_g05210, Cc11_g16490, Cc08_g08510, Cc00_g20860, Cc11_g04730, Cc06_g04360, Cc00_g31760, Cc05_g02360, Cc07_g14450, Cc07_g21380, Cc07_g16990, Cc03_g12640, Cc11_g00200, Cc08_g06890, Cc07_g16270, Cc10_g16280, Cc04_g00070, Cc05_g08000, Cc10_g10060, Cc08_g15230, Cc02_g21560, Cc01_g10230, Cc04_g03980, Cc01_g05690,
Cc11_g11830, Cc02_g30270, Cc11_g17070, Cc10_g01500, Cc00_g21160, Cc11_g02050, Cc02_g15910, Cc07_g00100, Cc10_g15510, Cc06_g10740, Cc07_g19120, Cc11_g17420, Cc10_g06890, Cc04_g14340, Cc02_g13700, Cc07_g16340, Cc00_g11120, Cc04_g16130, Cc01_g16530, Cc00_g11910, Cc02_g18660, Cc07_g03420, Cc01_g03490, Cc07_g03620, Cc06_g05400,
Cc02_g39160, Cc00_g24560, Cc01_g20790, Cc04_g15580, Cc06_g02410, Cc05_g14900, Cc06_g10180, Cc08_g14800, Cc01_g19090, Cc07_g21050, Cc05_g09970, Cc08_g06050, Cc10_g04700, Cc02_g32230, Cc01_g14570, Cc09_g04800, Cc02_g03930, Cc10_g01610, Cc00_g09880, Cc00_g09230, Cc03_g06760, Cc03_g09160, Cc07_g17220, Cc07_g06060, Cc00_g17370,
Cc11_g12190, Cc02_g04340, Cc02_g37010, Cc05_g12100, Cc01_g21430, Cc02_g14130, Cc01_g17740, Cc07_g00110, Cc05_g12500, Cc10_g01600, Cc05_g10880, Cc10_g07520, Cc11_g12280, Cc06_g12520, Cc02_g27400, Cc07_g11120, Cc03_g08120, Cc08_g02540, Cc07_g06600, Cc04_g07020, Cc04_g03460, Cc02_g08790, Cc09_g01260, Cc10_g00760, Cc05_g05110,
Cc03_g01680, Cc11_g14740, Cc04_g04040, Cc02_g13510, Cc08_g12200, Cc00_g35160, Cc02_g12380, Cc07_g08870, Cc03_g15880
